Taurine and hypotaurine metabolism - Marmota marmota marmota (Alpine marmot)
KEGG pathway mmma00430
Organism: Marmota marmota marmota (Alpine marmot) (Eukaryotes > Animals > Mammals > Rodents)
Derived from the reference map by orthology, which does not show that the pathway is active here.
Class: Metabolism > Metabolism of other amino acids

[Reactions]
- L-Cysteine => 3-Sulfino-L-alanine. L-Cysteine + Oxygen <=> 3-Sulfino-L-alanine (R00893, EC 1.13.11.20). Catalysed by cysteine dioxygenase: Cdo1 (107144771).
- L-Cysteate => Taurine. L-Cysteate <=> Taurine + CO2 (R01682, EC 4.1.1.15, 4.1.1.29). Catalysed by glutamate decarboxylase: Gad1 (107136916), Gad2 (107150323); sulfinoalanine decarboxylase / aspartate 1-decarboxylase: Csad (107148800), Gadl1 (107145122).
- Taurine => 5-L-Glutamyl-taurine. (5-L-Glutamyl)-peptide + Taurine <=> Peptide + 5-L-Glutamyl-taurine (R01687, EC 2.3.2.2). Catalysed by gamma-glutamyltranspeptidase / glutathione hydrolase: Ggt7 (107138727), Ggt6 (107159420); gamma-glutamyltranspeptidase / glutathione hydrolase / leukotriene-C4 hydrolase: Ggt1 (107154656), Ggt5 (107154657).
- Taurine => Taurocholate. Choloyl-CoA + Taurine <=> CoA + Taurocholate (R03720, EC 2.3.1.65). Catalysed by bile acid-CoA:amino acid N-acyltransferase: Baat (107147751), 107147755.
- 3-Sulfino-L-alanine => Hypotaurine. 3-Sulfino-L-alanine <=> Hypotaurine + CO2 (R02466, EC 4.1.1.15, 4.1.1.29). Catalysed by glutamate decarboxylase: Gad1, Gad2; sulfinoalanine decarboxylase / aspartate 1-decarboxylase: Csad, Gadl1.
- Hypotaurine => Taurine. Hypotaurine + NADPH + H+ + Oxygen <=> Taurine + NADP+ + H2O (R12959, EC 1.8.1.-). Catalysed by dimethylaniline monooxygenase (N-oxide forming) / hypotaurine monooxygenase: 107147236, Fmo4 (107147384), Fmo1 (107147385), 107147386, 107147388, 107147562, 107147246, 107158593, Fmo5 (107160375).
- Cysteamine => Hypotaurine. Cysteamine + Oxygen <=> Hypotaurine (R02467, EC 1.13.11.19). Catalysed by cysteamine dioxygenase: Ado (107158231).

[Compounds on the reference map, across all species]
Pyruvate; Acetyl-CoA; L-Glutamate; 2-Oxoglutarate; Acetate; L-Alanine; Acetaldehyde; Sulfite; L-Cysteine; Acetyl phosphate; Taurine; L-Cysteate; Hypotaurine; Sulfoacetaldehyde; 3-Sulfino-L-alanine; Cysteamine; Taurocyamine; N-Phosphotaurocyamine; Taurocholate; 2-Hydroxyethanesulfonate; 5-L-Glutamyl-taurine; Aminoacetaldehyde; Sulfoacetate; Sulfoacetyl-CoA

[Related pathways]
- Cysteine and methionine metabolism; Glutathione metabolism; Pyruvate metabolism; Sulfur metabolism
